Photosynthesis > photophosphorylation > photosystem II > photosynthetic acclimation > regulatory acetylation > lysine acetyltransferase (NSI)
Carpinus fangiana, MapMan bin assignment (PLAZA 5.0)

Identifier: 1.1.1.5.2.1
Parent bin: Photosynthesis > photophosphorylation > photosystem II > photosynthetic acclimation > regulatory acetylation

Genes assigned to this bin (1):
- Cfa017002
